A KEGG organism pathway
Organism: Oncorhynchus gorbuscha (pink salmon) (Eukaryotes > Animals > Fishes > other Teleostei)
Derived from the reference map by orthology, which does not show that the pathway is active here.

Reaction sequence 1
1) C22970 => C22971. C22970 + H2O <=> C22971 + Hexadecanoic acid (R13398, EC 3.-.-.-). Catalysed by GPI inositol-deacylase: pgap1 (124043760).
2) C22971 => C22963. C22971 + H2O <=> C22963 + Ethanolamine phosphate (R13399, EC 3.1.-.-). Catalysed by ethanolamine phosphate phosphodiesterase: mppe1 (123991389).
3) C22963 => C22964. C22963 + H2O <=> C22964 + Unsaturated fatty acid (R13394, EC 3.1.1.-). Catalysed by post-GPI attachment to proteins factor 3: pgap3 (124048488).
4) C22964 => C22965. C22964 + Stearoyl-CoA <=> C22965 + CoA (R13396, EC 2.3.1.-). Catalysed by post-GPI attachment to proteins factor 2: pgap2 (123994758), 124005964.

Reaction sequence 2 (genes listed for only part of it)
1) 1-Phosphatidyl-D-myo-inositol => (GlcNAc)1 (Ino-P)1. UDP-N-acetyl-D-glucosamine + 1-Phosphatidyl-D-myo-inositol <=> UDP + G00143 (R05916, EC 2.4.1.198). Catalysed by phosphatidylinositol N-acetylglucosaminyltransferase subunit A: piga (124044152), 124045361; phosphatidylinositol N-acetylglucosaminyltransferase subunit H: pigh (123995435); phosphatidylinositol N-acetylglucosaminyltransferase subunit C: pigc (124037817); phosphatidylinositol N-acetylglucosaminyltransferase subunit Q: 124018606; dolichol phosphate-mannose biosynthesis regulatory protein: 124016663, dpm2 (124047953); phosphatidylinositol N-acetylglucosaminyltransferase subunit Y: 124034299.
2) (GlcNAc)1 (Ino-P)1 => (GlcN)1 (Ino-P)1. G00143 + H2O <=> G00144 + Acetate (R05917, EC 3.5.1.89). Catalysed by N-acetylglucosaminylphosphatidylinositol deacetylase: pigl (124000365).
3) (GlcN)1 (Ino-P)1 => (GlcN)1 (Ino(acyl)-P)1. G00144 + Palmitoyl-CoA <=> G00145 + CoA (R05918, EC 2.3.-.-). Catalysed by glucosaminylphosphatidylinositol acyltransferase: pigw (124014956).
4) (GlcN)1 (Ino(acyl)-P)1 => (GlcN)1 (Ino(acyl)-P)1 (Man)1. Dolichyl phosphate D-mannose + G00145 <=> Dolichyl phosphate + G00146 (R05919, EC 2.4.1.-). Catalysed by GPI mannosyltransferase 1 subunit M: pigm (124039683); GPI mannosyltransferase 1 subunit X: pigx (123996988).
5) (GlcN)1 (Ino(acyl)-P)1 (Man)1 <=> (GlcN)1 (Ino(acyl)-P)1 (Man)2. G00146 + Dolichyl phosphate D-mannose <=> G13128 + Dolichyl phosphate (R12350, EC 2.4.1.-). Catalysed by GPI mannosyltransferase 2: pigv (124043730).
6) (GlcN)1 (Ino(acyl)-P)1 (Man)2 <=> (GlcN)1 (Ino(acyl)-P)1 (Man)2 (EtN)1 (P)1. G13128 + Phosphatidylethanolamine <=> G00148 + 1,2-Diacyl-sn-glycerol (R12351, EC 2.7.-.-). Catalysed by GPI ethanolamine phosphate transferase 1: pign (123991250).
7) (GlcN)1 (Ino(acyl)-P)1 (Man)2 (EtN)1 (P)1 => (GlcN)1 (Ino(acyl)-P)1 (Man)3 (EtN)1 (P)1. Dolichyl phosphate D-mannose + G00148 <=> Dolichyl phosphate + G00149 (R05922, EC 2.4.1.-). Catalysed by GPI mannosyltransferase 3: pigb (124033730).
8) (GlcN)1 (Ino(acyl)-P)1 (Man)3 (EtN)1 (P)1 => (GlcN)1 (Ino(acyl)-P)1 (Man)3 (EtN)2 (P)2. Phosphatidylethanolamine + G00149 <=> 1,2-Diacyl-sn-glycerol + G13044 (R08107, EC 2.7.-.-). Catalysed by GPI ethanolamine phosphate transferase 3 subunit O: pigo (124048877).
9) (GlcN)1 (Ino(acyl)-P)1 (Man)3 (EtN)2 (P)2 => (GlcN)1 (Ino(acyl)-P)1 (Man)3 (EtN)3 (P)3. Reaction R12702. No gene is listed for this step.

Further reactions
- (GlcN)1 (Ino(acyl)-P)1 (Man)4 (EtN)1 (P)1 + Phosphatidylethanolamine => (GlcN)1 (Ino(acyl)-P)1 (Man)4 (EtN)2 (P)2. Phosphatidylethanolamine + G00140 <=> 1,2-Diacyl-sn-glycerol + G00141 (R05923, EC 2.7.-.-). Catalysed by GPI ethanolamine phosphate transferase 3 subunit O: pigo.
- C22972 => Hexadecanoic acid + C22966. C22972 + H2O <=> C22966 + Hexadecanoic acid (R12687, EC 3.-.-.-). Catalysed by GPI inositol-deacylase: pgap1.
- C22966 => C22967. C22966 + H2O <=> C22967 + Unsaturated fatty acid (R13395, EC 3.1.1.-). Catalysed by post-GPI attachment to proteins factor 3: pgap3.
- (GlcN)1 (Man)3 (EtN)2 (P)2 (protein)1 (Ino-P)1 => (GalNAc)1 (GlcN)1 (Man)3 (EtN)2 (P)2 (protein)1 (Ino-P)1. UDP-N-acetyl-D-galactosamine + G13046 <=> UDP + G13350 (R13390). Catalysed by post-GPI attachment to proteins factor 4: pgap4 (124003075).
- (GalNAc)1 (GlcN)1 (Man)3 (EtN)2 (P)2 (protein)1 (Ino-P)1 => (Gal)1 (GalNAc)1 (GlcN)1 (Man)3 (EtN)2 (P)2 (protein)1 (Ino-P)1. UDP-D-galactose + G13350 <=> UDP + G13351 (R13391, EC 2.4.1.62). Catalysed by ganglioside galactosyltransferase: b3galt4 (124045667).

Other genes on the map
- gpaa1 (124010053): GPI-anchor transamidase subunit GAA1 [K05289]
- pigk (124009251): GPI-anchor transamidase subunit K [K05290]
- 124025813: GPI-anchor transamidase subunit K [K05290]
- pigs (124007515): GPI-anchor transamidase subunit S [K05291]
- 124046160: GPI-anchor transamidase subunit T [K05292]
- pigu (124008594): GPI-anchor transamidase subunit U [K05293]

This pathway is Glycosylphosphatidylinositol (GPI)-anchor biosynthesis - Oncorhynchus gorbuscha (pink salmon).
KEGG pathway ogo00563
Class: Metabolism > Glycan biosynthesis and metabolism

Modules complete in this genome
- GPI-anchor remodeling (M00983)
